Sulfur relay system - Vollenhovia emeryi
KEGG pathway vem04122
Organism: Vollenhovia emeryi (Eukaryotes > Animals > Insects > Hymenoptera)
Genes are placed on KEGG's reference pathway by orthology. The organism may not use every step.
Class: Genetic Information Processing > Folding, sorting and degradation

Interactions and regulation (reference wiring, genes placed by orthology)
  Ctu1 activates Ctu2.
  Urm1 activates Uba4.
  Mocs2B binds Uba4.

Genes
  Mocs2B (105557671): molybdopterin synthase catalytic subunit [K03635; EC 2.8.1.12]
  Uba4 (105561533): adenylyltransferase and sulfurtransferase [K11996; EC 2.7.7.80, 2.8.1.11]
  Urm1 (105565035): ubiquitin related modifier 1 [K12161]
  Ctu1 (105566489): cytoplasmic tRNA 2-thiolation protein 1 [K14168; EC 2.7.7.-]
  Ctu2 (105564447): cytoplasmic tRNA 2-thiolation protein 2 [K14169]
